Pathway: Bacterial secretion system - Nonlabens tegetincola
KEGG pathway nsd03070
Organism: Nonlabens tegetincola (Prokaryotes > Bacteria > Bacteroidota > Nonlabens)
Projected from a reference pathway through KEGG orthologs, so not all of it need apply to this organism.
Only part of this genome's gene assignments is listed here.
Class: Environmental Information Processing > Membrane transport

Gram-negative bacteria secrete a wide range of proteins whose functions include biogenesis of organelles, such as pilli and flagella, nutrient acquisition, virulence, and efflux of drugs and other toxins. Six distinct secretion systems have been shown to mediate protein export through the inner and outer membranes of Gram-negative bacteria. These pathways are highly conserved throughout the Gram-negative bacterial species. In Gram-positive bacteria, secreted proteins are commonly translocated across the single membrane by the Sec pathway or the two-arginine (Tat) pathway.

## Genes
  secA (BST91_02395): preprotein translocase subunit SecA [K03070; EC 7.4.2.8]
  BST91_09260: preprotein translocase subunit SecE [K03073]
  BST91_07250: preprotein translocase subunit SecG [K03075]
  BST91_01890: preprotein translocase subunit SecY [K03076]
  BST91_06770: signal recognition particle protein [K03106; EC 3.6.5.4]
  BST91_08340: signal recognition particle-docking protein FtsY [K03110]
  BST91_08755: preprotein translocase subunit YajC [K03210]
  BST91_08825: protein translocase subunit SecDF [K12257]
  BST91_07175: transporter [K12340]
  BST91_10530: transporter [K12340]
  BST91_12580: transporter [K12340]
